SRR22360832_bin.23 (ParkinsonLab/Chicken_microbiome): salinosporamide A biosynthesis
Organism: Candidatus Scatosoma pullistercoris
11 reactions and 2 genes.

1. Adenosine:phosphate alpha-D-ribosyltransferase, EC 2.4.2.1
   Phosphate + Adenosine <-> Ribose 1-phosphate + Adenine  (cytosol)
   Genes: k141_249701_2134_2823

2. Deoxyadenosine:orthophosphate ribosyltransferase, EC 2.4.2.1
   Phosphate + Deoxyadenosine <-> Adenine + deoxyribose-1-phosphate  (cytosol)
   Genes: k141_249701_2134_2823

3. Deoxyguanosine:orthophosphate ribosyltransferase, EC 2.4.2.2, 2.4.2.4
   Phosphate + Deoxyguanosine <-> deoxyribose-1-phosphate + Guanine  (cytosol)
   Genes: k141_249701_5040_6236 or k141_249701_2134_2823

4. guanosine:phosphate alpha-D-ribosyltransferase, EC 2.4.2.1
   Phosphate + Guanosine <-> Ribose 1-phosphate + Guanine  (cytosol)
   Genes: k141_249701_2134_2823

5. inosine:phosphate alpha-D-ribosyltransferase, EC 2.4.2.1
   Phosphate + Inosine <-> Ribose 1-phosphate + HYXN  (cytosol)
   Genes: k141_249701_2134_2823

6. Deoxyinosine:orthophosphate ribosyltransferase, EC 2.4.2.2, 2.4.2.4
   Phosphate + Deoxyinosine <-> deoxyribose-1-phosphate + HYXN  (cytosol)
   Genes: k141_249701_5040_6236 or k141_249701_2134_2823

7. deoxyuridine:orthophosphate 2-deoxy-D-ribosyltransferase, EC 2.4.2.2, 2.4.2.4
   Phosphate + Deoxyuridine <-> Uracil + deoxyribose-1-phosphate  (cytosol)
   Genes: k141_249701_5040_6236 or k141_249701_2134_2823

8. purine-nucleoside:phosphate ribosyltransferase, EC 2.4.2.1
   Phosphate + Nebularine <-> Ribose 1-phosphate + Purine  (cytosol)
   Genes: k141_249701_2134_2823

9. N-Ribosylnicotinamide:orthophosphate ribosyltransferase, EC 2.4.2.1
   Phosphate + N-Ribosylnicotinamide -> H+ + Ribose 1-phosphate + Nicotinamide  (cytosol)
   Genes: k141_249701_2134_2823

10. Nicotinate D-ribonucleoside:orthophosphate ribosyltransferase, EC 2.4.2.1
   Phosphate + Nicotinate D-ribonucleoside -> H+ + Ribose 1-phosphate + Niacin  (cytosol)
   Genes: k141_249701_2134_2823

11. Xanthosine:orthophosphate ribosyltransferase, EC 2.4.2.1
   Phosphate + Xanthosine -> Ribose 1-phosphate + XAN  (cytosol)
   Genes: k141_249701_2134_2823